Organism: Triticum dicoccoides
Source: MapMan bin assignment (PLAZA 5.0)

Polymerase (2):
- LOC119356916 (DNA polymerase I A, chloroplastic-like)
- TRIDC2BG080420

Primase and helicase (1):
- LOC119337357 (twinkle homolog protein, chloroplastic/mitochondrial-like)

Gyrase complex (4):
LOC119267956 LOC119275824 LOC119303749 LOC119312435

Type-Ia topoisomerase (4):
TRIDC1AG025240, TRIDC1BG030280, TRIDC7AG026780, TRIDC7BG017330

Single-stranded (ssDNA) maintenance (12):
LOC119276372, LOC119286188, LOC119295120, LOC119348929, TRIDC3AG034620, TRIDC3AG045370, TRIDC3AG068790, TRIDC3BG051480, TRIDC3BG077980, TRIDC4AG037070, TRIDC5AG055300, TRIDC5BG059320

RNA primer removal (4):
- LOC119277773 (5'-3' exonuclease-like)
- LOC119291091 (DNA polymerase I-like)
- TRIDC3AG055100
- TRIDC4AG009600

Recombination (9):
- LOC119275828 (Holliday junction resolvase MOC1, chloroplastic-like)
- TRIDC4AG049670
- TRIDC4AG057710
- TRIDC5AG044330
- TRIDC5BG048210
- TRIDC5BG081310
- TRIDC6AG017730
- TRIDC6BG023520
- TRIDC7AG011210

Genome stability maintenance (13):
LOC119269836, LOC119270427, LOC119278577, LOC119320252, LOC119355685, LOC119364842, TRIDC2AG075360, TRIDC2BG082460, TRIDC3BG062860, TRIDC5AG055060, TRIDC5BG059060, TRIDC7AG012420, TRIDC7BG000570

MapMan bin: Cell cycle organisation > organellar DNA replication
Identifier: 13.5
Parent bin: Cell cycle organisation
Child terms with annotated genes: Cell cycle organisation > organellar DNA replication > DNA polymerase (POP) (2); Cell cycle organisation > organellar DNA replication > DNA primase and helicase (TWINKLE) (1); Cell cycle organisation > organellar DNA replication > DNA gyrase complex (4); Cell cycle organisation > organellar DNA replication > type-Ia DNA topoisomerase (4); Cell cycle organisation > organellar DNA replication > single-stranded DNA (ssDNA) maintenance (12); Cell cycle organisation > organellar DNA replication > RNA primer removal (4); Cell cycle organisation > organellar DNA replication > DNA recombination (9); Cell cycle organisation > organellar DNA replication > genome stability maintenance (13)
